AGORA2 Ralstonia insidiosa FC1138: Sulfur metabolism
Organism: Ralstonia insidiosa FC1138
7 reactions and 13 genes.

1. Sulfate adenyltransferase, EC 2.7.7.4
   ATP + GTP + H2O + sulfate → 5-adenylyl sulfate(2-) + GDP + phosphate + Diphosphate  (cytosol)
   Genes: (ACS15_RS12645 or ACS15_RS20595) and (ACS15_RS20600 or ACS15_RS12640)

2. AMP,sulfite:(FAD) oxidoreductase, EC 1.8.99.2
   AMP + FAD + 2 H+ + Sulfite ⇌ 5-adenylyl sulfate(2-) + FADH2  (cytosol)
   Genes: ACS15_RS18730 and ACS15_RS18725

3. sulfite reductase (NADPH2), EC 1.8.2.2
   3 H2O + Hydrogen sulfide + 3 NADP+ ⇌ 5 H+ + 3 NADPH + Sulfite  (cytosol)
   Genes: unknown gene and ACS15_RS12660

4. Taurine dioxygenase, EC 1.14.11.17
   2-Oxoglutarate + O2 + Taurine → Aminoacetaldehyde + CO2 + H+ + Sulfite + Succinate  (cytosol)
   Genes: ACS15_RS04070

5. FMN-dependent monooxygenase taurine
   Reduced FMN + O2 + Taurine → Aminoacetaldehyde + FMN + H2O + H+ + Sulfite  (cytosol)
   Genes: ACS15_RS09550 or ACS15_RS21170

6. AMP,sulfite:thioredoxin-disulfide oxidoreductase(adenosine-5-phosphosulfate-forming), EC 1.8.4.10
   H2O + Phosphoadenosine phosphosulfate + Reduced thioredoxin → AMP + 2 H+ + phosphate + Sulfite + Oxidized thioredoxin  (cytosol)
   Genes: ACS15_RS12650 and ACS15_RS12650

7. Thioredoxin reductase (EC 1.8.1.9)
   H+ + NADPH + Oxidized thioredoxin ⇌ NADP+ + Reduced thioredoxin  (cytosol)
   Genes: ACS15_RS12250 or ACS15_RS10685